Phylloquinone biosynthesis in Euhalothece natronophila Z-M001

Class: Cofactor biosynthesis. Proteins placed by automatic annotation (unreviewed entries).

Member: o-succinylbenzoate synthase (EC 4.2.1.113). Genes: menC (FRE64_02030, A0A5B8NL19)
  (1R,6R)-6-hydroxy-2-succinyl-cyclohexa-2,4-diene-1-carboxylate = 2-succinylbenzoate + H2O [RHEA:10196]
Member: 2-succinyl-5-enolpyruvyl-6-hydroxy-3-cyclohexene-1-carboxylic-acid synthase (EC 2.2.1.9). Genes: menD (FRE64_15520, A0A5B8NSG0)
  isochorismate + 2-oxoglutarate + H(+) = 5-enolpyruvoyl-6-hydroxy-2-succinyl-cyclohex-3-ene-1-carboxylate + CO2 [RHEA:25593]
Member: 1,4-dihydroxy-2-naphthoyl-CoA synthase (EC 4.1.3.36). Genes: menB (FRE64_13675, A0A5B8NPA9)
  2-succinylbenzoyl-CoA + H(+) = 1,4-dihydroxy-2-naphthoyl-CoA + H2O [RHEA:26562]
Member: demethylphylloquinol methyltransferase (EC 2.1.1.329). Genes: ubiE (FRE64_10265, A0A5B8NQ64)
  demethylphylloquinol + S-adenosyl-L-methionine = phylloquinol + S-adenosyl-L-homocysteine + H(+) [RHEA:40551]
Member: 2-carboxy-1,4-naphthoquinone phytyltransferase (EC 2.5.1.130). Genes: menA (FRE64_02685, A0A5B8NST5)
  2-carboxy-1,4-naphthoquinone + phytyl diphosphate + H(+) = demethylphylloquinone + CO2 + diphosphate [RHEA:47740]
